Galactose metabolism in Streptomyces azureus ATCC 14921
Subsystem of EMBL GEMs Streptomyces azureus ATCC 14921, a genome-scale metabolic model of Streptomyces azureus ATCC 14921. It holds 4 reactions and 3 genes.
The model file names no subsystems; reactions are grouped by the subsystem or pathway that their identifiers have in BiGG, VMH, KEGG or MetaCyc, so a group may be only a fragment of its pathway.

reaction | equation | compartment | EC | gene rule | PMID
GALT: Galactose 1 phosphate uridylyltransferase | Alpha-D-Galactose 1-phosphate + H+ + UTP <-> Diphosphate + UDPgalactose | cytosol | 2.7.7.64 | WP_059415914.1 | -
RAFGH: Raffinose galactohydrolase | H2O + Raffinose -> D-Galactose + Sucrose | cytosol | 3.2.1.22 | WP_059423931.1 | -
GLCAASE3: Beta-glucuronidase (tryptophanyl) | H2O + Tryptophanyl-beta-D-glucuronide -> D-Glucuronate + H+ + L-Tryptophan | cytosol | - | WP_059413818.1 | -
GLCURT: Glucuronosyltransferase (tryptophanyl) | L-Tryptophan + UDP-D-glucuronate <-> UDP + Tryptophanyl-beta-D-glucuronide | cytosol | - | - | -